PHAs Metabolism in Gramella forsetii KT0803
Subsystem of EMBL GEMs Gramella forsetii KT0803, a genome-scale metabolic model of Gramella forsetii KT0803. It holds 10 reactions and 2 genes.
The model file names no subsystems; reactions are grouped by the subsystem or pathway that their identifiers have in BiGG, VMH, KEGG or MetaCyc, so a group may be only a fragment of its pathway.

1. 3 Hydroxyacyl ACPCoA Transacylase
   (R)-3-Hydroxydecanoyl-[acyl-carrier protein] + CoA <-> Acyl carrier protein + (R)-Hydroxydecanoyl-CoA  (cytosol)
   Genes: WP_011708144.1

2. 3 Hydroxyacyl ACPCoA Transacylase
   (R)-3-Hydroxydodecanoyl-[acyl-carrier protein] + CoA <-> Acyl carrier protein + (R)-3-Hydroxydodecanoyl-CoA  (cytosol)
   Genes: WP_011708144.1

3. 3 Hydroxyacyl ACPCoA Transacylase
   (R)-3-Hydroxytetradecanoyl-[acyl-carrier protein] + CoA <-> Acyl carrier protein + (R)-3-hydroxytetradecanoyl-coa  (cytosol)
   Genes: WP_011708144.1

4. 3 Hydroxyacyl ACPCoA Transacylase
   (R)-3-Hydroxyhexanoyl-[acyl-carrier protein] + CoA <-> Acyl carrier protein + (R)-Hydroxyhexanoyl-CoA  (cytosol)
   Genes: WP_011708144.1

5. 3 Hydroxyacyl ACPCoA Transacylase
   (R)-3-Hydroxyoctanoyl-[acyl-carrier protein] + CoA <-> Acyl carrier protein + (R)-Hydroxyoctanoyl-CoA  (cytosol)
   Genes: WP_011708144.1

6. 3R  3 Hydroxyacyl CoANADP oxidoreductase, EC 1.1.1.36
   3-Oxooctanoyl-CoA + H+ + NADPH <-> NADP+ + (R)-Hydroxyoctanoyl-CoA  (cytosol)
   Genes: WP_011711002.1

7. 3R  3 Hydroxyacyl CoANADP oxidoreductase, EC 1.1.1.36
   3-Oxohexanoyl-CoA + H+ + NADPH <-> NADP+ + (R)-Hydroxyhexanoyl-CoA  (cytosol)
   Genes: WP_011711002.1

8. 3R  3 Hydroxyacyl CoANADP oxidoreductase, EC 1.1.1.36
   3-Oxotetradecanoyl-CoA + H+ + NADPH <-> NADP+ + (R)-3-hydroxytetradecanoyl-coa  (cytosol)
   Genes: WP_011711002.1

9. R  Hydroxyacyl CoANADP oxidoreductase
   3-Oxododecanoyl-CoA + H+ + NADPH <-> NADP+ + (R)-3-Hydroxydodecanoyl-CoA  (cytosol)
   Genes: WP_011711002.1

10. 3R  3 Hydroxyacyl CoANADP oxidoreductase, EC 1.1.1.36
   3-Oxodecanoyl-CoA + H+ + NADPH <-> NADP+ + (R)-Hydroxydecanoyl-CoA  (cytosol)
   Genes: WP_011711002.1